MapMan bin: Protein biosynthesis > aminoacyl-tRNA synthetase activities > phenylalanine-tRNA ligase heterodimer > subunit alpha
Species: Brachypodium distachyon
Database: MapMan bin assignment (PLAZA 5.0)
Identifier: 17.2.16.1
Parent bin: Protein biosynthesis > aminoacyl-tRNA synthetase activities > phenylalanine-tRNA ligase heterodimer

Genes assigned to this bin (1):
- LOC100837387 (phenylalanine--tRNA ligase alpha subunit, cytoplasmic)
